# O-Antigen nucleotide sugar biosynthesis - Corynebacterium comes
KEGG pathway ccoe00541
Organism: Corynebacterium comes (Prokaryotes > Bacteria > Actinomycetota > Corynebacterium)
The steps and any description are KEGG's general ones. This genome's genes are matched to them by orthology.
Class: Metabolism > Glycan biosynthesis and metabolism

[dTDP-L-Rha biosynthesis, Glc-1P => dTDP-L-Rha (module M00793, complete in this genome)]
Step 1: D-Glucose 1-phosphate => dTDP-glucose. dTTP + D-Glucose 1-phosphate <=> Diphosphate + dTDP-glucose (R02328, EC 2.7.7.24). Catalysed by glucose-1-phosphate thymidylyltransferase: rmlA1 (CETAM_01690).
Step 2: dTDP-glucose => dTDP-4-oxo-6-deoxy-D-glucose. dTDP-glucose <=> dTDP-4-oxo-6-deoxy-D-glucose + H2O (R06513, EC 4.2.1.46). Catalysed by dTDP-glucose 4,6-dehydratase: rmlB (CETAM_01700).
Step 3: dTDP-4-oxo-6-deoxy-D-glucose <=> dTDP-4-dehydro-beta-L-rhamnose (R06514, EC 5.1.3.13). Catalysed by dTDP-4-dehydrorhamnose 3,5-epimerase/reductase: rmlD (CETAM_01695).
Step 4: dTDP-4-dehydro-beta-L-rhamnose => dTDP-L-rhamnose. dTDP-L-rhamnose + NADP+ <=> dTDP-4-dehydro-beta-L-rhamnose + NADPH + H+ (R02777, EC 1.1.1.133). Catalysed by dTDP-4-dehydrorhamnose 3,5-epimerase/reductase: rmlD.

[UDP-GalNAcA biosynthesis, UDP-GlcNAc => UDP-GalNAcA (module M01036, partly present)]
Step 1: UDP-N-acetyl-alpha-D-glucosamine => UDP-N-acetyl-2-amino-2-deoxy-D-glucuronate. UDP-N-acetyl-alpha-D-glucosamine + 2 NAD+ + H2O <=> UDP-N-acetyl-2-amino-2-deoxy-D-glucuronate + 2 NADH + 2 H+ (R00421, EC 1.1.1.136). Catalysed by UDP-N-acetyl-D-glucosamine/UDP-N-acetyl-D-galactosamine dehydrogenase: wbpA (CETAM_09450).
Step 2: UDP-N-acetyl-2-amino-2-deoxy-D-glucuronate <=> UDP-N-acetyl-D-galactosaminuronic acid. Reaction R08706. No gene is listed for this step.
Step 3: From the substrate of step 1: UDP-N-acetyl-alpha-D-glucosamine => UDP-N-acetyl-D-galactosamine. Reaction R00418. No gene is listed for this step.
Step 4: UDP-N-acetyl-D-galactosamine => UDP-N-acetyl-D-galactosaminuronic acid. UDP-N-acetyl-D-galactosamine + 2 NAD+ + H2O <=> UDP-N-acetyl-D-galactosaminuronic acid + 2 NADH + 2 H+ (R06894, EC 1.1.1.-). Catalysed by UDP-N-acetyl-D-glucosamine/UDP-N-acetyl-D-galactosamine dehydrogenase: wbpA.

[Further reactions]
* UDP-glucose => UDP-glucuronate. UDP-glucose + H2O + 2 NAD+ <=> UDP-glucuronate + 2 NADH + 2 H+ (R00286, EC 1.1.1.22). Catalysed by UDPglucose 6-dehydrogenase: tuaD (CETAM_12240).
* D-Mannose 1-phosphate <=> GDP-mannose. GTP + D-Mannose 1-phosphate <=> Diphosphate + GDP-mannose (R00885, EC 2.7.7.13). Catalysed by mannose-1-phosphate guanylyltransferase: hddC (CETAM_03145).
* D-Glucose 1-phosphate <=> UDP-glucose. UTP + D-Glucose 1-phosphate <=> Diphosphate + UDP-glucose (R00289, EC 2.7.7.9). Catalysed by UTP--glucose-1-phosphate uridylyltransferase: gtaB (CETAM_03855).
* N-Acetyl-alpha-D-glucosamine 1-phosphate => UDP-N-acetyl-alpha-D-glucosamine. UTP + N-Acetyl-alpha-D-glucosamine 1-phosphate <=> Diphosphate + UDP-N-acetyl-alpha-D-glucosamine (R00416, EC 2.7.7.23). Catalysed by bifunctional UDP-N-acetylglucosamine pyrophosphorylase / glucosamine-1-phosphate N-acetyltransferase: glmU (CETAM_04120).

[Modules complete in this genome]
* dTDP-L-Rha biosynthesis, Glc-1P => dTDP-L-Rha (M00793)
